EMBL GEMs Plautia stali symbiont: Histidine metabolism
Organism: Plautia stali symbiont
14 reactions and 11 genes.
The model file names no subsystems; reactions are grouped by the subsystem or pathway that their identifiers have in BiGG, VMH, KEGG or MetaCyc, so a group may be only a fragment of its pathway.

reaction | equation | compartment | EC | gene rule | PMID
PRPPS: Phosphoribosylpyrophosphate synthetase | ATP + Alpha-D-Ribose 5-phosphate ⇌ AMP + H+ + 5-Phospho-alpha-D-ribose 1-diphosphate | cytosol | 2.7.6.1 | WP_072216111.1 | -
ATPPRT: ATP phosphoribosyltransferase | ATP + 5-Phospho-alpha-D-ribose 1-diphosphate → Diphosphate + 1-(5-Phosphoribosyl)-ATP | cytosol | 2.4.2.17 | - | -
PRATPP: Phosphoribosyl-ATP pyrophosphatase | H2O + 1-(5-Phosphoribosyl)-ATP → H+ + Diphosphate + 1-(5-Phosphoribosyl)-AMP | cytosol | 3.6.1.31 | WP_010617674.1 | -
PRAMPC: Phosphoribosyl-AMP cyclohydrolase | H2O + 1-(5-Phosphoribosyl)-AMP → 1-(5-Phosphoribosyl)-5-[(5-phosphoribosylamino)methylideneamino]imidazole-4-carboxamide | cytosol | 3.5.4.19 | WP_010617674.1 | -
PRMICI: 1-(5-phosphoribosyl)-5-[(5-phosphoribosylamino)methylideneamino)imidazole-4-carboxamide isomerase | 1-(5-Phosphoribosyl)-5-[(5-phosphoribosylamino)methylideneamino]imidazole-4-carboxamide ⇌ 5-[(5-phospho-1-deoxyribulos-1-ylamino)methylideneamino]-1-(5-phosphoribosyl)imidazole-4-carboxamide | cytosol | 5.3.1.16 | WP_010617672.1 | -
IG3PS: Imidazole-glycerol-3-phosphate synthase | L-Glutamine + 5-[(5-phospho-1-deoxyribulos-1-ylamino)methylideneamino]-1-(5-phosphoribosyl)imidazole-4-carboxamide → 5-Amino-1-(5-Phospho-D-ribosyl)imidazole-4-carboxamide + D-erythro-1-(Imidazol-4-yl)glycerol 3-phosphate + L-Glutamate + H+ | cytosol | 4.1.3.- | WP_010617671.1 and WP_010617673.1 | -
IGPDH: Imidazoleglycerol-phosphate dehydratase | D-erythro-1-(Imidazol-4-yl)glycerol 3-phosphate → H2O + 3-(Imidazol-4-yl)-2-oxopropyl phosphate | cytosol | 4.2.1.19 | WP_010617670.1 | -
HSTPT: Histidinol-phosphate transaminase | L-Glutamate + 3-(Imidazol-4-yl)-2-oxopropyl phosphate → 2-Oxoglutarate + L-Histidinol phosphate | cytosol | 2.6.1.9 | WP_010617669.1 | -
HISTP: Histidinol-phosphatase | H2O + L-Histidinol phosphate → L-Histidinol + Phosphate | cytosol | 3.1.3.15 | WP_010617670.1 | -
HISTD: Histidinol dehydrogenase | H2O + L-Histidinol + 2 NAD+ → 3 H+ + L-Histidine + 2 NADH | cytosol | 1.1.1.23 | WP_022549369.1 | -
HISDr: Histidase r | L-Histidine → Ammonium + Urocanate | cytosol | 4.3.1.3 | WP_051588471.1 | -
URCN: Urocanase | H2O + Urocanate → 4-Imidazolone-5-propanoate | cytosol | 4.2.1.49 | WP_010615942.1 | -
IZPN: Imidazolonepropionase | H2O + 4-Imidazolone-5-propanoate → H+ + N-Formimidoyl-L-glutamate | cytosol | 3.5.2.7 | WP_010615938.1 | -
FGLU: Formimidoylglutamase | H+ + H2O + N-Formimidoyl-L-glutamate → L-Glutamate + Formamide | cytosol | 3.5.3.8 | - | -